GDP-mannose metabolism

Organism: Sesamum indicum
Source: Plant Reactome R-SIN-1119628

Inferred computationally, by protein orthology, from the curated rice pathway; names of forms and residue numbers follow that pathway's proteins.

Part of: Carbohydrate metabolism

Steps in order:

Step 1: Mannokinase
Equation: Man + ATP => Man6P + ADP
Location: cytosol
Catalysed by: Homologues of hexokinase 3 (LOC_OS01G71320), mannokinase activity (EC 2.7.1.7)
Where:
  Man = D-mannopyranose
  Man6P = D-mannopyranose 6-phosphate(2-)
  Homologues of hexokinase 3 (LOC_OS01G71320) = any of LOC105170913, SIN_1003304
Leads to: step 3, step 2
Leads on, in another pathway, to: mannose-6-phosphate->fructose-6-phosphate (in Mannose degradation)

Step 2: Conversion of F6P to M6P
Equation: Fru(6)P => Man6P
Location: cytosol
Catalysed by: Homologues of mannose-6-phosphate isomerase, mannose-6-phosphate isomerase activity (EC 5.3.1.8)
Where:
  Fru(6)P = beta-D-fructofuranose 6-phosphate(2-)
  Homologues of mannose-6-phosphate isomerase = any of LOC105176157, SIN_1025556
Follows, from another pathway: Conversion of G6P to F6P (in Ascorbate biosynthesis)
Leads to: step 3

Step 3: Conversion of M6P to M1P
Equation: Man6P => alpha-D-mannose 1-phosphate
Location: cytosol
Catalysed by: PMM, phosphomannomutase activity (EC 5.4.2.8)
Leads on, in another pathway, to: Conversion of M1P to GDP-mannose (in Ascorbate biosynthesis)

Members (5): LOC105170913, LOC105176157, PMM, SIN_1003304, SIN_1025556